L-histidine degradation into L-glutamate in Devosia soli

Class: Amino-acid degradation. Proteins placed by automatic annotation (unreviewed entries).

Sub-pathway: N-formimidoyl-L-glutamate from L-histidine
Step 2 of 3: urocanate hydratase (EC 4.2.1.49). Genes: VW35_00115 (A0A0F5LJS7)
  4-imidazolone-5-propanoate = trans-urocanate + H2O [RHEA:13101]
